# Inositol phosphate metabolism - Shouchella lehensis
KEGG pathway ble00562
Organism: Shouchella lehensis (Prokaryotes > Bacteria > Bacilli > Shouchella)
Genes are placed on KEGG's reference pathway by orthology. The organism may not use every step.
Class: Metabolism > Carbohydrate metabolism

## Reactions
1D-myo-Inositol 3-phosphate => myo-Inositol. 1D-myo-Inositol 3-phosphate + H2O <=> myo-Inositol + Orthophosphate (R01187, EC 3.1.3.25). Catalysed by myo-inositol-1(or 4)-monophosphatase: BleG1_2386, BleG1_0480.
Inositol 1-phosphate => myo-Inositol. Inositol 1-phosphate + H2O <=> myo-Inositol + Orthophosphate (R01185, EC 3.1.3.25). Catalysed by myo-inositol-1(or 4)-monophosphatase: BleG1_2386, BleG1_0480.
myo-Inositol <=> 2,4,6/3,5-Pentahydroxycyclohexanone. myo-Inositol + NAD+ <=> 2,4,6/3,5-Pentahydroxycyclohexanone + NADH + H+ (R01183, EC 1.1.1.18). Catalysed by myo-inositol 2-dehydrogenase / D-chiro-inositol 1-dehydrogenase: BleG1_0259, BleG1_0987.
2,4,6/3,5-Pentahydroxycyclohexanone <=> 3D-3,5/4-Trihydroxycyclohexane-1,2-dione. 2,4,6/3,5-Pentahydroxycyclohexanone <=> 3D-3,5/4-Trihydroxycyclohexane-1,2-dione + H2O (R02782, EC 4.2.1.44). Catalysed by inosose dehydratase: BleG1_0258.
3D-3,5/4-Trihydroxycyclohexane-1,2-dione => 5-Deoxy-D-glucuronate. 3D-3,5/4-Trihydroxycyclohexane-1,2-dione + H2O <=> 5-Deoxy-D-glucuronate (R08603, EC 3.7.1.22). Catalysed by 3D-(3,5/4)-trihydroxycyclohexane-1,2-dione acylhydrolase (decyclizing): BleG1_0257.
5-Deoxy-D-glucuronate <=> 2-Deoxy-5-keto-D-gluconic acid (R08503, EC 5.3.1.30). Catalysed by 5-deoxy-glucuronate isomerase: BleG1_0255.
2-Deoxy-5-keto-D-gluconic acid => 2-Deoxy-5-keto-D-gluconic acid 6-phosphate. 2-Deoxy-5-keto-D-gluconic acid + ATP <=> 2-Deoxy-5-keto-D-gluconic acid 6-phosphate + ADP (R05661, EC 2.7.1.92). Catalysed by 5-dehydro-2-deoxygluconokinase: BleG1_0256.
2-Deoxy-5-keto-D-gluconic acid 6-phosphate => Glycerone phosphate + 3-Oxopropanoate. 2-Deoxy-5-keto-D-gluconic acid 6-phosphate <=> 3-Oxopropanoate + Glycerone phosphate (R05378, EC 4.1.2.29). Catalysed by 6-phospho-5-dehydro-2-deoxy-D-gluconate aldolase: BleG1_0260.
3-Oxopropanoate => Acetyl-CoA. 3-Oxopropanoate + CoA + NAD+ <=> Acetyl-CoA + CO2 + NADH + H+ (R00705, EC 1.2.1.18, 1.2.1.27). Catalysed by malonate-semialdehyde dehydrogenase (acetylating) / methylmalonate-semialdehyde dehydrogenase: BleG1_1641, BleG1_0254.
3-Oxopropanoate => Acetyl-CoA. 3-Oxopropanoate + CoA + NADP+ <=> Acetyl-CoA + CO2 + NADPH + H+ (R00706, EC 1.2.1.18). Catalysed by malonate-semialdehyde dehydrogenase (acetylating) / methylmalonate-semialdehyde dehydrogenase: BleG1_1641, BleG1_0254.
Glycerone phosphate => D-Glyceraldehyde 3-phosphate. D-Glyceraldehyde 3-phosphate <=> Glycerone phosphate (R01015, EC 5.3.1.1). Catalysed by triosephosphate isomerase (TIM): BleG1_2997.
myo-Inositol 4-phosphate => myo-Inositol. myo-Inositol 4-phosphate + H2O <=> myo-Inositol + Orthophosphate (R01186, EC 3.1.3.25). Catalysed by myo-inositol-1(or 4)-monophosphatase: BleG1_2386, BleG1_0480.
1D-chiro-Inositol <=> 1-Keto-D-chiro-inositol. 1D-chiro-Inositol + NAD+ <=> 1-Keto-D-chiro-inositol + NADH + H+ (R09951, EC 1.1.1.369). Catalysed by myo-inositol 2-dehydrogenase / D-chiro-inositol 1-dehydrogenase: BleG1_0259, BleG1_0987.
scyllo-Inositol <=> 2,4,6/3,5-Pentahydroxycyclohexanone. scyllo-Inositol + NAD+ <=> 2,4,6/3,5-Pentahydroxycyclohexanone + NADH + H+ (R09953, EC 1.1.1.370). Catalysed by scyllo-inositol 2-dehydrogenase (NAD+): BleG1_0261.
